# Galactose metabolism - Hymenobacter latericius
KEGG pathway hyq00052
Organism: Hymenobacter latericius (Prokaryotes > Bacteria > Bacteroidota > Hymenobacter)
Genes are placed on KEGG's reference pathway by orthology. The organism may not use every step.
Only part of this genome's gene assignments is listed here.
Class: Metabolism > Carbohydrate metabolism

[Galactose degradation, Leloir pathway, galactose => alpha-D-glucose-1P (module M00632, partly present)]
Step 1: D-Galactose => alpha-D-Galactose. Reaction R10619.
Step 2: alpha-D-Galactose => alpha-D-Galactose 1-phosphate. ATP + alpha-D-Galactose <=> ADP + alpha-D-Galactose 1-phosphate (R01092, EC 2.7.1.6). Catalysed by galactokinase: galK (OIS50_14230).
Step 3: alpha-D-Galactose 1-phosphate + UDP-glucose <=> UDP-alpha-D-galactose + D-Glucose 1-phosphate. Reaction R00955.
Step 4: UDP-alpha-D-galactose <=> UDP-glucose. UDP-glucose <=> UDP-alpha-D-galactose (R00291, EC 5.1.3.2). Catalysed by UDP-glucose 4-epimerase: galE (OIS50_15735).

[Further reactions]
D-Tagatose 6-phosphate <=> D-Tagatose 1,6-bisphosphate. D-Tagatose 6-phosphate + ATP <=> D-Tagatose 1,6-bisphosphate + ADP (R03236, EC 2.7.1.11). Catalysed by 6-phosphofructokinase 1: pfkA (OIS50_03060).
D-Tagatose 6-phosphate <=> D-Tagatose 1,6-bisphosphate. CTP + D-Tagatose 6-phosphate <=> CDP + D-Tagatose 1,6-bisphosphate (R03237, EC 2.7.1.11). Catalysed by 6-phosphofructokinase 1: pfkA.
D-Tagatose 6-phosphate <=> D-Tagatose 1,6-bisphosphate. UTP + D-Tagatose 6-phosphate <=> UDP + D-Tagatose 1,6-bisphosphate (R03238, EC 2.7.1.11). Catalysed by 6-phosphofructokinase 1: pfkA.
D-Tagatose 6-phosphate <=> D-Tagatose 1,6-bisphosphate. ITP + D-Tagatose 6-phosphate <=> IDP + D-Tagatose 1,6-bisphosphate (R03239, EC 2.7.1.11). Catalysed by 6-phosphofructokinase 1: pfkA.
D-Glucose 1-phosphate <=> alpha-D-Glucose 6-phosphate (R00959, EC 5.4.2.2). Catalysed by phosphoglucomutase: OIS50_02100.

[Modules complete in this genome]
UDP-Gal biosynthesis, Gal => UDP-Gal (M00554)
UDP-Galf biosynthesis, UDP-Glc => UDP-Galf (M01004)
